Valine, leucine and isoleucine biosynthesis in unclassified Sutterellaceae (metagenomic species pangenome msp_1728)
Subsystem of Gut microbiome atlas model msp_1728, a genome-scale metabolic model of unclassified Sutterellaceae (metagenomic species pangenome msp_1728). It holds 12 reactions.
The model file names no subsystems; reactions are grouped by the subsystem or pathway that their identifiers have in BiGG, VMH, KEGG or MetaCyc, so a group may be only a fragment of its pathway.

1. rxn00735, EC 1.1.1.85
   NADH + CO2 + 2-Oxobutyrate <=> NAD + D-erythro-3-Methylmalate  (cytosol)

2. rxn02751
   H2O + Citraconate <=> D-erythro-3-Methylmalate  (cytosol)

3. 3-Carboxy-3-hydroxy-4-methylpentanoate 3-methyl-2-oxobutanoate-lyase, EC 2.3.3.13, 4.1.3.12
   H2O + Acetyl-CoA + 3-Methyl-2-oxobutanoate => CoA + H+ + 2-Isopropylmalate  (cytosol)

4. 2-Isopropylmalate hydro-lyase, EC 4.2.1.33
   2-Isopropylmalate <=> H2O + 2-Isopropylmaleate  (cytosol)

5. 3-Isopropylmalate hydro-lyase, EC 4.2.1.33
   3-Isopropylmalate <=> H2O + 2-Isopropylmaleate  (cytosol)

6. (R)-2-Methylmalate hydro-lyase, EC 4.2.1.35
   D-Citramalate <=> H2O + Citraconate  (cytosol)

7. 3-Isopropylmalate:NAD+ oxidoreductase, EC 1.1.1.85
   NAD + 3-Isopropylmalate <=> NADH + H+ + 2-isopropyl-3-oxosuccinate  (cytosol)

8. (R)-2,3-Dihydroxy-3-methylbutanoate:NADP+ oxidoreductase, EC 1.1.1.86
   NADPH + H+ + 2-Oxo-3-hydroxyisovalerate => NADP + 2,3-Dihydroxy-isovalerate  (cytosol)

9. 2-aceto-2-hydroxybutanoate synthase, EC 4.1.3.18
   Pyruvate + H+ + 2-Oxobutyrate => CO2 + 2-Aceto-2-hydroxybutanoate  (cytosol)

10. (S)-2-Aceto-2-hydroxybutanoate:NADP+ oxidoreductase (isomerizing), EC 1.1.1.86, 5.4.99.3
   2-Aceto-2-hydroxybutanoate <=> (R)-3-Hydroxy-3-methyl-2-oxopentanoate  (cytosol)

11. (R)-2,3-Dihydroxy-3-methylpentanoate:NADP+ oxidoreductase, EC 1.1.1.86
   NADPH + H+ + (R)-3-Hydroxy-3-methyl-2-oxopentanoate => NADP + 2,3-Dihydroxy-3-methylvalerate  (cytosol)

12. (R)-2,3-Dihydroxy-3-methylpentanoate hydro-lyase, EC 4.2.1.9
   2,3-Dihydroxy-3-methylvalerate => H2O + 3MOP  (cytosol)